Photosystem I in Lachnoclostridium phytofermentans ISDg

Genome GCF_000018685.1 (Clostridia); 1 of 17 orthologous groups present.

- Ycf3, Photosystem I assembly protein Ycf3, contains TPR repeats (COG5713): CPHY_RS06250 (WP_012199214.1, 897 aa)
Not found in this genome: PsaA (COG5701), PsaB (COG5702), PsaC (COG5703), PsaD (COG5704), PsaE (COG5705), PsaF (COG5706), PsaI (COG5707), PsaJ (COG5708), PsaK (COG5709), PsaL (COG5710), PsaM (COG5711), Ycf4 (COG5712), Ycf37 (COG5714), Ycf33 (COG5715), LHCA5 (COG5743), PsaX (COG5745)
